# Butanoate metabolism - Peptoniphilus sp. ING2-D1G
KEGG pathway ped00650
Organism: Peptoniphilus sp. ING2-D1G (Prokaryotes > Bacteria > other Bacillota > Peptoniphilus)
The steps and any description are KEGG's general ones. This genome's genes are matched to them by orthology.
Class: Metabolism > Carbohydrate metabolism

## Reactions
* Acetyl-CoA <=> Acetoacetyl-CoA. 2 Acetyl-CoA <=> CoA + Acetoacetyl-CoA (R00238, EC 2.3.1.9). Catalysed by acetyl-CoA C-acetyltransferase: thlA (ING2D1G_1410).
* Pyruvate => (S)-2-Acetolactate. (S)-2-Acetolactate + CO2 <=> 2 Pyruvate (R00226, EC 2.2.1.6). Catalysed by acetolactate synthase I/II/III large subunit: ilvI (ING2D1G_1217); acetolactate synthase I/III small subunit: ilvH (ING2D1G_1216).
* Pyruvate => Acetyl-CoA. 2 Reduced ferredoxin + Acetyl-CoA + CO2 + 2 H+ <=> 2 Oxidized ferredoxin + Pyruvate + CoA (R01196, EC 1.2.7.1). Catalysed by pyruvate-ferredoxin/flavodoxin oxidoreductase: nifJ1 (ING2D1G_0818), nifJ3 (ING2D1G_1204).
* Butanoyl-CoA => Crotonoyl-CoA. Butanoyl-CoA + FAD <=> FADH2 + Crotonoyl-CoA (R01175, EC 1.3.8.1). Catalysed by butyryl-CoA dehydrogenase: bcd1 (ING2D1G_1009), bcd5 (ING2D1G_1407).
* Crotonoyl-CoA <=> (S)-3-Hydroxybutanoyl-CoA. (S)-3-Hydroxybutanoyl-CoA <=> Crotonoyl-CoA + H2O (R03026, EC 4.2.1.150). Catalysed by short-chain-enoyl-CoA hydratase: crt (ING2D1G_1409).
* (S)-3-Hydroxybutanoyl-CoA <=> Acetoacetyl-CoA. (S)-3-Hydroxybutanoyl-CoA + NADP+ <=> Acetoacetyl-CoA + NADPH + H+ (R01976, EC 1.1.1.157). Catalysed by 3-hydroxybutyryl-CoA dehydrogenase: hbd (ING2D1G_1408).
* Vinylacetyl-CoA <=> Crotonoyl-CoA (R03031, EC 5.3.3.3). Catalysed by 4-hydroxybutyryl-CoA dehydratase / vinylacetyl-CoA-Delta-isomerase: abfD (ING2D1G_1210).
* 2-Hydroxyglutarate <=> 2-Hydroxyglutaryl-CoA. Acetyl-CoA + 2-Hydroxyglutarate <=> Acetate + 2-Hydroxyglutaryl-CoA (R04000, EC 2.8.3.12). Catalysed by glutaconate CoA-transferase, subunit A: gctA (ING2D1G_1424); glutaconate CoA-transferase, subunit B: gctB (ING2D1G_1423).
* Glutaconyl-1-CoA => Crotonoyl-CoA. Glutaconyl-1-CoA <=> Crotonoyl-CoA + CO2 (R03028, EC 7.2.4.5). Catalysed by glutaconyl-CoA decarboxylase subunit alpha: gcdA (ING2D1G_1422); carboxybiotin decarboxylase: gcdB1 (ING2D1G_1321), gcdB3 (ING2D1G_1425); glutaconyl-CoA/methylmalonyl-CoA decarboxylase subunit gamma: ING2D1G_1426; glutaconyl-CoA/methylmalonyl-CoA decarboxylase subunit delta: ING2D1G_1427.
* Butanal <=> 1-Butanol. Butanal + NADH + H+ <=> 1-Butanol + NAD+ (R03544, EC 1.1.1.-). Catalysed by butanol dehydrogenase: bdhA (ING2D1G_1131).
* Butanal <=> 1-Butanol. Butanal + NADPH + H+ <=> 1-Butanol + NADP+ (R03545, EC 1.1.1.-). Catalysed by butanol dehydrogenase: bdhA.
* 4-Hydroxybutyryl-CoA <=> Crotonoyl-CoA. 4-Hydroxybutyryl-CoA <=> Crotonoyl-CoA + H2O (R10782, EC 4.2.1.120). Catalysed by 4-hydroxybutyryl-CoA dehydratase / vinylacetyl-CoA-Delta-isomerase: abfD.
